# RNA biosynthesis > RNA polymerase II-dependent transcription > transcription co-activation > MEDIATOR complex > head module > component MED11

Organism: Asparagus officinalis
Source: MapMan bin assignment (PLAZA 5.0)

Genes assigned to this bin (1):
- evm.TU.AsparagusV1_05.3206.V1.1

Identifier: 15.3.4.4.1.3
Parent bin: RNA biosynthesis > RNA polymerase II-dependent transcription > transcription co-activation > MEDIATOR complex > head module
